Ribosome 50S subunit in Marnyiella aurantia CX-624

Genome GCF_014041915.1 (Bacteroidota); 33 of 33 orthologous groups present.

- RplA, Ribosomal protein L1 (COG0081): H1R16_RS05780 (WP_181887976.1, 230 aa)
- RplB, Ribosomal protein L2 (COG0090): H1R16_RS09000 (WP_181886915.1, 273 aa)
- RplC, Ribosomal protein L3 (COG0087): H1R16_RS08985 (WP_181886918.1, 207 aa)
- RplD, Ribosomal protein L4 (COG0088): H1R16_RS08990 (WP_181886917.1, 209 aa)
- RplE, Ribosomal protein L5 (COG0094): H1R16_RS09045 (WP_181886909.1, 183 aa)
- RplF, Ribosomal protein L6P/L9E (COG0097): H1R16_RS09060 (WP_181886906.1, 181 aa)
- RplI, Ribosomal protein L9 (COG0359): H1R16_RS00860 (WP_181886118.1, 174 aa)
- RplJ, Ribosomal protein L10 (COG0244): H1R16_RS05785 (WP_181887977.1, 194 aa)
- RplK, Ribosomal protein L11 (COG0080): H1R16_RS05775 (WP_181887975.1, 147 aa)
- RplL, Ribosomal protein L7/L12 (COG0222): H1R16_RS05790 (WP_181887978.1, 122 aa)
- RplM, Ribosomal protein L13 (COG0102): H1R16_RS06385 (WP_158065004.1, 151 aa)
- RplN, Ribosomal protein L14 (COG0093): H1R16_RS09035 (WP_181886911.1, 122 aa)
- RplO, Ribosomal protein L15 (COG0200): H1R16_RS09080 (WP_181886904.1, 149 aa)
- RplP, Ribosomal protein L16/L10AE (COG0197): H1R16_RS09020 (WP_158063228.1, 141 aa)
- RplQ, Ribosomal protein L17 (COG0203): H1R16_RS09120 (WP_181886898.1, 177 aa)
- RplR, Ribosomal protein L18 (COG0256): H1R16_RS09065 (WP_181886905.1, 115 aa)
- RplS, Ribosomal protein L19 (COG0335): H1R16_RS03135 (WP_181885700.1, 117 aa)
- RplT, Ribosomal protein L20 (COG0292): H1R16_RS01930 (WP_181885920.1, 114 aa)
- RplU, Ribosomal protein L21 (COG0261): H1R16_RS07080 (WP_181887271.1, 136 aa)
- RplV, Ribosomal protein L22 (COG0091): H1R16_RS09010 (WP_181886913.1, 133 aa)
- RplW, Ribosomal protein L23 (COG0089): H1R16_RS08995 (WP_181886916.1, 95 aa)
- RplX, Ribosomal protein L24 (COG0198): H1R16_RS09040 (WP_181886910.1, 106 aa)
- RplY, Ribosomal protein L25 (general stress protein Ctc) (COG1825): H1R16_RS07885 (WP_181887121.1, 211 aa)
- RpmA, Ribosomal protein L27 (COG0211): H1R16_RS07075 (WP_181887272.1, 85 aa)
- RpmB, Ribosomal protein L28 (COG0227): H1R16_RS04805 (WP_158064774.1, 78 aa)
- RpmC, Ribosomal protein L29 (COG0255): H1R16_RS09025 (WP_158063229.1, 62 aa)
- RpmD, Ribosomal protein L30/L7E (COG1841): H1R16_RS09075 (WP_158063239.1, 60 aa)
- RpmE, Ribosomal protein L31 (COG0254): H1R16_RS06485 (WP_181887909.1, 83 aa)
- RpmF, Ribosomal protein L32 (COG0333): H1R16_RS06175 (WP_181887852.1, 67 aa)
- RpmG, Ribosomal protein L33 (COG0267): H1R16_RS04810 (WP_181887673.1, 60 aa)
- RpmH, Ribosomal protein L34 (COG0230): H1R16_RS06140 (WP_076385307.1, 52 aa)
- RpmI, Ribosomal protein L35 (COG0291): H1R16_RS01925 (WP_034716458.1, 65 aa)
- RpmJ, Ribosomal protein L36 (COG0257): H1R16_RS09095 (WP_007839480.1, 38 aa)
